Organism: Hornefia butyriciproducens. Proteins placed by automatic annotation (unreviewed entries).

Sub-pathway: (S)-dihydroorotate from bicarbonate
Step 1 of 3: carbamoyl-phosphate synthase (glutamine-hydrolyzing) (EC 6.3.5.5); glutaminase (EC 3.5.1.2). Genes: carA (FYJ64_08505, A0A6L5Y8V9)
  hydrogencarbonate + L-glutamine + 2 ATP + H2O = carbamoyl phosphate + L-glutamate + 2 ADP + phosphate + 2 H(+) [RHEA:18633]
  L-glutamine + H2O = L-glutamate + NH4(+) [RHEA:15889]
Step 1 of 3: carbamoyl-phosphate synthase (glutamine-hydrolyzing) (EC 6.3.5.5); carbamoyl-phosphate synthase (ammonia) (EC 6.3.4.16). Genes: carB (FYJ64_08500, A0A6L5Y6U6)
  hydrogencarbonate + L-glutamine + 2 ATP + H2O = carbamoyl phosphate + L-glutamate + 2 ADP + phosphate + 2 H(+) [RHEA:18633]
  hydrogencarbonate + NH4(+) + 2 ATP = carbamoyl phosphate + 2 ADP + phosphate + 2 H(+) [RHEA:18029]
Step 2 of 3: aspartate carbamoyltransferase (EC 2.1.3.2). Genes: pyrB (FYJ64_09760, A0A6L5Y7U8)
  carbamoyl phosphate + L-aspartate = N-carbamoyl-L-aspartate + phosphate + H(+) [RHEA:20013]
Step 3 of 3: dihydroorotase (EC 3.5.2.3). Genes: pyrC (FYJ64_09735, A0A6L5Y7A9)
  (S)-dihydroorotate + H2O = N-carbamoyl-L-aspartate + H(+) [RHEA:24296]

Sub-pathway: orotate from (S)-dihydroorotate (NAD(+) route)
Step 1 of 1: dihydroorotate dehydrogenase (NAD(+)) (EC 1.3.1.14). Genes: pyrD (FYJ64_09745, A0A6L5Y9D6)
  (S)-dihydroorotate + NAD(+) = orotate + NADH + H(+) [RHEA:13513]
  (S)-dihydroorotate + A = orotate + AH2 [RHEA:18073]

Sub-pathway: UMP from orotate
Step 1 of 2: orotate phosphoribosyltransferase (EC 2.4.2.10). Genes: pyrE (FYJ64_09755, A0A6L5Y737)
  orotidine 5'-phosphate + diphosphate = orotate + 5-phospho-alpha-D-ribose 1-diphosphate [RHEA:10380]
Step 2 of 2: orotidine-5'-phosphate decarboxylase (EC 4.1.1.23). Genes: pyrF (FYJ64_09750, A0A6L5Y7L4)
  orotidine 5'-phosphate + H(+) = UMP + CO2 [RHEA:11596]

Pathway: UMP biosynthesis via de novo pathway (pyrimidine metabolism) in Hornefia butyriciproducens.
